L-methionine biosynthesis via salvage pathway in Spirosoma rhododendri

Class: Amino-acid biosynthesis. Proteins placed by automatic annotation (unreviewed entries).

Other members. Genes: HH216_02420 (A0A7L5DGR7)
